MapMan bin: Multi-process regulation > phosphatidylinositol and inositol phosphate system > biosynthesis > inositol phosphate kinase activities > inositol polyphosphate kinase (ITPK)
Species: Miscanthus sinensis
Database: MapMan bin assignment (PLAZA 5.0)
Identifier: 27.5.1.5.3
Parent bin: Multi-process regulation > phosphatidylinositol and inositol phosphate system > biosynthesis > inositol phosphate kinase activities

Genes assigned to this bin (10):
Misin01G268200, Misin02G261000, Misin02G257000, MisinT549900, MisinT451500, Misin02G421800, MisinT443200, Misin07G345400, Misin01G426000, Misin01G097000
